CDP-diacylglycerol biosynthesis in Pandoraea pneumonica

Class: Phospholipid metabolism. Proteins placed by automatic annotation (unreviewed entries).

Sub-pathway: CDP-diacylglycerol from sn-glycerol 3-phosphate
Step 3 of 3: phosphatidate cytidylyltransferase (EC 2.7.7.41). Genes: PPN31114_01101 (A0A5E4T084)
  a 1,2-diacyl-sn-glycero-3-phosphate + CTP + H(+) = a CDP-1,2-diacyl-sn-glycerol + diphosphate [RHEA:16229]
